A KEGG organism pathway
Organism: Salipiger profundus (Prokaryotes > Bacteria > Alphaproteobacteria > Salipiger)
Derived from the reference map by orthology, which does not show that the pathway is active here.

Interactions and regulation (reference wiring, genes placed by orthology):
- Ga0080559_TMP2306 [qseC] activates Ga0080559_TMP2307 [qseB] by phosphorylation.
- R-THMF is linked to Ga0080559_TMP2883 [lsrR] (relation type not given).
- Ga0080559_TMP2883 [lsrR] represses expression of Ga0080559_TMP2886 [lsrF] and Ga0080559_TMP2883 [lsrR].
- Ga0080559_TMP1103 [raiI] is linked to Ga0080559_TMP1104 [raiR] via N-Hexanoyl-L-homoserine lactone/N-Heptanoylhomoserine lactone/N-Octanoyl-L-homoserine lactone.
- Ga0080559_TMP1104 [raiR] induces expression of Ga0080559_TMP1103 [raiI].
- Ga0080559_TMP2321 [crp] induces expression of Ga0080559_TMP822 [zur].

Genes:
- Ga0080559_TMP3530: RNA-binding protein Hfq [K03666]
- Ga0080559_TMP4050: anthranilate synthase, component I [K01657; EC 4.1.3.27]
- Ga0080559_TMP4244: anthranilate synthase, component II [K01658; EC 4.1.3.27]
- Ga0080559_TMP4072: 3-deoxy-D-arabinoheptulosonate-7-phosphate synthase [K01626; EC 2.5.1.54]
- Ga0080559_TMP2306: two-component system, OmpR family, sensor histidine kinase QseC [K07645; EC 2.7.13.3]
- Ga0080559_TMP2307: transcriptional regulator, winged helix family [K07666]
- Ga0080559_TMP2883: transcriptional regulator with sigma factor-related N-terminal domain [K11531]
- Ga0080559_TMP2886: putative autoinducer-2 (AI-2) aldolase [K08321; EC 2.3.1.245]
- Ga0080559_TMP3111: type IV secretion system protein VirB11 [K20527; EC 7.4.2.8]
- Ga0080559_TMP4681: type IV secretion system protein VirB11 [K20527; EC 7.4.2.8]
- Ga0080559_TMP3112: type IV secretion system protein VirB2 [K20528]
- Ga0080559_TMP4678: type IV secretion system protein VirB2 [K20528]
- Ga0080559_TMP3113: type IV secretion system protein VirB3 [K20529]
- Ga0080559_TMP4677: type IV secretion system protein VirB3 [K20529]
- Ga0080559_TMP3114: type IV secretion system protein VirB4 [K20530; EC 7.4.2.8]
- Ga0080559_TMP4676: type IV secretion system protein VirB4 [K20530; EC 7.4.2.8]
- Ga0080559_TMP3115: P-type conjugative transfer protein TrbJ [K20266]
- Ga0080559_TMP4675: P-type conjugative transfer protein TrbJ [K20266]
- Ga0080559_TMP3117: type IV secretion system protein TrbL [K07344]
- Ga0080559_TMP4673: type IV secretion system protein TrbL [K07344]
- Ga0080559_TMP3118: type IV secretion system protein VirB5 [K20531]
- Ga0080559_TMP4672: type IV secretion system protein VirB5 [K20531]
- Ga0080559_TMP3119: type IV secretion system protein VirB9 [K20532]
- Ga0080559_TMP4671: type IV secretion system protein VirB9 [K20532]
- Ga0080559_TMP3120: type IV secretion system protein VirB10 [K20533]
- Ga0080559_TMP4670: type IV secretion system protein VirB10 [K20533]
- Ga0080559_TMP1103: N-acyl-L-homoserine lactone synthetase [K20249; EC 2.3.1.184]
- Ga0080559_TMP1104: transcriptional regulator, luxR family [K25873]
- Ga0080559_TMP1085: putative spermidine/putrescine transport system substrate-binding protein [K02055]
- Ga0080559_TMP270: putative spermidine/putrescine transport system substrate-binding protein [K02055]
- Ga0080559_TMP3871: putative spermidine/putrescine transport system substrate-binding protein [K02055]
- Ga0080559_TMP3952: putative spermidine/putrescine transport system substrate-binding protein [K02055]
- Ga0080559_TMP756: putative spermidine/putrescine transport system substrate-binding protein [K02055]
- Ga0080559_TMP1083: putative spermidine/putrescine transport system permease protein [K02053]
- Ga0080559_TMP268: putative spermidine/putrescine transport system permease protein [K02053]
- Ga0080559_TMP3873: putative spermidine/putrescine transport system permease protein [K02053]
- Ga0080559_TMP3955: putative spermidine/putrescine transport system permease protein [K02053]
- Ga0080559_TMP759: putative spermidine/putrescine transport system permease protein [K02053]
- Ga0080559_TMP1084: putative spermidine/putrescine transport system permease protein [K02054]
- Ga0080559_TMP3872: putative spermidine/putrescine transport system permease protein [K02054]
- Ga0080559_TMP3954: putative spermidine/putrescine transport system permease protein [K02054]
- Ga0080559_TMP758: putative spermidine/putrescine transport system permease protein [K02054]
- Ga0080559_TMP1086: putative spermidine/putrescine transport system ATP-binding protein [K02052]
- Ga0080559_TMP269: putative spermidine/putrescine transport system ATP-binding protein [K02052]
- Ga0080559_TMP3870: putative spermidine/putrescine transport system ATP-binding protein [K02052]
- Ga0080559_TMP3953: putative spermidine/putrescine transport system ATP-binding protein [K02052]
- Ga0080559_TMP757: iron(III) transport system ATP-binding protein [K02052]
- Ga0080559_TMP1006: amino acid/amide ABC transporter substrate-binding protein, HAAT family [K01999]
- Ga0080559_TMP1118: amino acid/amide ABC transporter substrate-binding protein, HAAT family [K01999]
- Ga0080559_TMP1198: amino acid/amide ABC transporter substrate-binding protein, HAAT family [K01999]
- Ga0080559_TMP192: amino acid/amide ABC transporter substrate-binding protein, HAAT family [K01999]
- Ga0080559_TMP316: amino acid/amide ABC transporter substrate-binding protein, HAAT family [K01999]
- Ga0080559_TMP3377: amino acid/amide ABC transporter substrate-binding protein, HAAT family [K01999]
- Ga0080559_TMP4069: amino acid/amide ABC transporter substrate-binding protein, HAAT family [K01999]
- Ga0080559_TMP1007: amino acid/amide ABC transporter membrane protein 1, HAAT family [K01997]
- Ga0080559_TMP1117: amino acid/amide ABC transporter membrane protein 1, HAAT family [K01997]
- Ga0080559_TMP1201: amino acid/amide ABC transporter membrane protein 1, HAAT family [K01997]
- Ga0080559_TMP195: amino acid/amide ABC transporter membrane protein 1, HAAT family [K01997]
- Ga0080559_TMP315: amino acid/amide ABC transporter membrane protein 1, HAAT family [K01997]
- Ga0080559_TMP3375: amino acid/amide ABC transporter membrane protein [K01997, K01998]
- Ga0080559_TMP4066: amino acid/amide ABC transporter membrane protein 1, HAAT family [K01997]
- Ga0080559_TMP1116: amino acid/amide ABC transporter membrane protein 2, HAAT family [K01998]
- Ga0080559_TMP1199: amino acid/amide ABC transporter membrane protein 2, HAAT family [K01998]
- Ga0080559_TMP196: amino acid/amide ABC transporter membrane protein 2, HAAT family [K01998]
- Ga0080559_TMP314: amino acid/amide ABC transporter [K01995, K01998]
- Ga0080559_TMP4065: amino acid/amide ABC transporter membrane protein 2, HAAT family [K01998]
- Ga0080559_TMP1009: amino acid/amide ABC transporter ATP-binding protein 1, HAAT family [K01995]
- Ga0080559_TMP1115: amino acid/amide ABC transporter ATP-binding protein 1, HAAT family [K01995]
- Ga0080559_TMP1202: amino acid/amide ABC transporter ATP-binding protein 1, HAAT family [K01995]
- Ga0080559_TMP193: amino acid/amide ABC transporter ATP-binding protein 1, HAAT family [K01995]
- Ga0080559_TMP3374: amino acid/amide ABC transporter ATP-binding protein 1, HAAT family [K01995]
- Ga0080559_TMP4068: amino acid/amide ABC transporter ATP-binding protein 1, HAAT family [K01995]
- Ga0080559_TMP1010: amino acid/amide ABC transporter ATP-binding protein 2, HAAT family [K01996]
- Ga0080559_TMP1114: amino acid/amide ABC transporter ATP-binding protein 2, HAAT family [K01996]
- Ga0080559_TMP1197: amino acid/amide ABC transporter ATP-binding protein 2, HAAT family [K01996]
- Ga0080559_TMP194: amino acid/amide ABC transporter ATP-binding protein 2, HAAT family [K01996]
- Ga0080559_TMP313: amino acid/amide ABC transporter ATP-binding protein 2, HAAT family [K01996]
- Ga0080559_TMP3373: amino acid/amide ABC transporter ATP-binding protein 2, HAAT family [K01996]
- Ga0080559_TMP4067: amino acid/amide ABC transporter ATP-binding protein 2, HAAT family [K01996]
- Ga0080559_TMP1203: long-chain acyl-CoA synthetase [K01897; EC 6.2.1.3]
- Ga0080559_TMP2321: cAMP-binding protein [K10914]
- Ga0080559_TMP822: Fur family transcriptional regulator, zinc uptake regulator [K09823]
- Ga0080559_TMP1091: GTP cyclohydrolase II [K01497; EC 3.5.4.25]
- Ga0080559_TMP2740: diaminohydroxyphosphoribosylaminopyrimidine deaminase [K11752; EC 3.5.4.26, 1.1.1.193]
- Ga0080559_TMP3057: transporter family-2 protein [K09936]
- Ga0080559_TMP3848: oligopeptide transport system substrate-binding protein [K15580]
- Ga0080559_TMP3849: oligopeptide transport system permease protein [K15581]
- Ga0080559_TMP3850: oligopeptide transport system permease protein [K15582]
- Ga0080559_TMP3851: peptide/nickel transport system ATP-binding protein [K10823, K15583]
- Ga0080559_TMP1300: peptide/nickel transport system substrate-binding protein [K02035]
- Ga0080559_TMP1944: peptide/nickel transport system substrate-binding protein [K02035]
- Ga0080559_TMP2619: peptide/nickel transport system substrate-binding protein [K02035]
- Ga0080559_TMP3236: peptide/nickel transport system substrate-binding protein [K02035]
- Ga0080559_TMP3315: peptide/nickel transport system substrate-binding protein [K02035]
- Ga0080559_TMP3348: peptide/nickel transport system substrate-binding protein [K02035]
- Ga0080559_TMP3398: peptide/nickel transport system substrate-binding protein [K02035]
- Ga0080559_TMP343: peptide/nickel transport system substrate-binding protein [K02035]
- Ga0080559_TMP3484: peptide/nickel transport system substrate-binding protein [K02035]
- Ga0080559_TMP3682: peptide/nickel transport system substrate-binding protein [K02035]
- Ga0080559_TMP3701: peptide/nickel transport system substrate-binding protein [K02035]
- Ga0080559_TMP4228: peptide/nickel transport system substrate-binding protein [K02035]
- Ga0080559_TMP439: peptide/nickel transport system substrate-binding protein [K02035]
- Ga0080559_TMP4907: peptide/nickel transport system substrate-binding protein [K02035]
- Ga0080559_TMP5160: peptide/nickel transport system substrate-binding protein [K02035]
- Ga0080559_TMP1506: peptide/nickel transport system permease protein [K02033]
- Ga0080559_TMP2620: peptide/nickel transport system permease protein [K02033]
- Ga0080559_TMP3237: peptide/nickel transport system permease protein [K02033]
- Ga0080559_TMP3314: peptide/nickel transport system permease protein [K02033]
- Ga0080559_TMP3347: peptide/nickel transport system permease protein [K02033]
- Ga0080559_TMP348: peptide/nickel transport system permease protein [K02033]
- Ga0080559_TMP3482: peptide/nickel transport system permease protein [K02033]
- Ga0080559_TMP3681: peptide/nickel transport system permease protein [K02033]
- Ga0080559_TMP3702: peptide/nickel transport system permease protein [K02033]
- Ga0080559_TMP442: peptide/nickel transport system permease protein [K02033]
- Ga0080559_TMP4908: peptide/nickel transport system permease protein [K02033]
- Ga0080559_TMP5161: peptide/nickel transport system permease protein [K02033]
- Ga0080559_TMP1505: peptide/nickel transport system permease protein [K02034]
- Ga0080559_TMP2621: peptide/nickel transport system permease protein [K02034]
- Ga0080559_TMP3238: peptide/nickel transport system permease protein [K02034]
- Ga0080559_TMP3313: peptide/nickel transport system permease protein [K02034]
- Ga0080559_TMP3346: peptide/nickel transport system permease protein [K02031]
- Ga0080559_TMP347: peptide/nickel transport system permease protein [K02034]
- Ga0080559_TMP3481: peptide/nickel transport system permease protein [K02034]
- Ga0080559_TMP3680: peptide/nickel transport system permease protein [K02034]
- Ga0080559_TMP3703: peptide/nickel transport system permease protein [K02034]
- Ga0080559_TMP443: peptide/nickel transport system permease protein [K02034]
- Ga0080559_TMP4909: peptide/nickel transport system permease protein [K02034]
- Ga0080559_TMP5162: peptide/nickel transport system permease protein [K02034]
- Ga0080559_TMP1504: peptide/nickel transport system ATP-binding protein [K02031]
- Ga0080559_TMP2622: peptide/nickel transport system ATP-binding protein [K02031]
- Ga0080559_TMP3239: peptide/nickel transport system ATP-binding protein [K02031]
- Ga0080559_TMP3312: peptide/nickel transport system ATP-binding protein [K02031]
- Ga0080559_TMP346: peptide/nickel transport system ATP-binding protein [K02031]
- Ga0080559_TMP3485: peptide/nickel transport system ATP-binding protein [K02031]
- Ga0080559_TMP3679: peptide/nickel transport system ATP-binding protein [K02031]
- Ga0080559_TMP3704: peptide/nickel transport system ATP-binding protein [K02031]
- Ga0080559_TMP444: oligopeptide/dipeptide ABC transporter, ATP-binding protein [K02031]
- Ga0080559_TMP4910: peptide/nickel transport system ATP-binding protein [K02031]
- Ga0080559_TMP5163: oligopeptide transport system ATP-binding protein [K02031]
- Ga0080559_TMP345: peptide/nickel transport system ATP-binding protein [K02032]
- Ga0080559_TMP5164: oligopeptide transport system ATP-binding protein [K02032]
- Ga0080559_TMP2448: protein translocase subunit yidC [K03217]
- Ga0080559_TMP2505: protein translocase subunit secE/sec61 gamma [K03073]
- Ga0080559_TMP2936: protein translocase subunit secG [K03075]
- Ga0080559_TMP2303: protein translocase subunit secY/sec61 alpha [K03076]
- Ga0080559_TMP4456: protein translocase subunit yajC [K03210]
- Ga0080559_TMP1671: protein translocase subunit secA [K03070; EC 7.4.2.8]
- Ga0080559_TMP553: signal recognition particle-docking protein FtsY [K03110]
- Ga0080559_TMP1892: preprotein translocase subunit SecB [K03071]
- Ga0080559_TMP2267: signal recognition particle subunit FFH/SRP54 (srp54) [K03106; EC 3.6.5.4]

The pathway described above: Quorum sensing - Salipiger profundus
KEGG pathway tpro02024
Class: Cellular Processes > Cellular community - prokaryotes

Quorum sensing (QS) is a regulatory system that allows bacteria to share information about cell density and adjust gene expression accordingly. All QS bacteria produce and release chemical signal molecules called autoinducers (AIs) that increase in concentration as a function of cell density. The most commonly studied AIs belong to one of the following three categories: acylated homoserine lactones, also referred to as AI-1, used by Gram-negative bacteria; peptide signals, used by Gram-positive bacteria; and AI-2, used by both Gram-negative and Gram-positive bacteria. QS can be divided into at least 4 steps: production of AIs by the bacterial cell; release of AIs, either actively or passively, into the surrounding environment; recognition of AIs by specific receptors; and leading to changes in gene regulation once they exceed a threshold concentration. The processes controlled by QS include virulence, competence, conjugation, antibiotic production, motility, sporulation, and biofilm formation.
